One subsystem of Komagataella_pastoris (Yeast-Species-GEMs, models), a genome-scale metabolic model of Komagataella pastoris: 284 reactions and 23 genes (part 1 of 2).

reaction | equation | compartment | EC | gene rule | PMID
aldehyde dehydrogenase (2-methylbutanol, NADP) | 2-methylbutanal + H+ + NADPH → 2-methylbutanol + NADP(+) | cytoplasm | 1.1.1.-, 1.1.1.2 | PAS_chr4_0576 or PAS_chr1-1_0357 or PAS_chr1-1_0360 or PAS_c157_0001 | -
aldehyde dehydrogenase (acetaldehyde, NADP) | acetaldehyde + H2O + NADP(+) → acetate + 2 H+ + NADPH | cytoplasm | 1.2.1.4 | PAS_chr3_0987 or PAS_chr4_0043 or PAS_chr2-1_0853 | -
aldehyde dehydrogenase (indole-3-acetaldehyde, NADP) | H2O + indol-3-ylacetaldehyde + NADP(+) → 2 H+ + indole-3-acetate + NADPH | cytoplasm | 1.2.1.4 | PAS_chr3_0987 or PAS_chr4_0043 or PAS_chr2-1_0853 | -
glycerol dehydrogenase (NADP-dependent) | glycerol + NADP(+) → glycerone + H+ + NADPH | cytoplasm | 1.1.1.156 | PAS_chr1-1_0360 | -
dihydroxyacetone kinase | ATP + glycerone → ADP + dihydroxyacetone phosphate + H+ | cytoplasm | 2.7.1.28, 2.7.1.29 | PAS_chr3_0841 | -
aldehyde dehydrogenase (2-phenylethanol, NADP) | H+ + NADPH + phenylacetaldehyde → 2-phenylethanol + NADP(+) | cytoplasm | 1.1.1.2 | PAS_chr4_0576 or PAS_chr1-1_0357 or PAS_c157_0001 | -
aldehyde dehydrogenase (acetylaldehyde, NAD) | acetaldehyde + H2O + NAD → acetate + 2 H+ + NADH | mitochondrion | 1.2.1.5 | PAS_chr3_0987 or PAS_chr4_0043 or PAS_chr2-1_0853 | -
aldehyde dehydrogenase (acetylaldehyde, NADP) | acetaldehyde + H2O + NADP(+) → acetate + 2 H+ + NADPH | mitochondrion | 1.2.1.5 | PAS_chr3_0987 or PAS_chr4_0043 or PAS_chr2-1_0853 | -
aldehyde dehydrogenase (indole-3-acetaldehyde, NAD) | H2O + indol-3-ylacetaldehyde + NAD → 2 H+ + indole-3-acetate + NADH | mitochondrion | 1.2.1.5 | PAS_chr3_0987 or PAS_chr4_0043 or PAS_chr2-1_0853 | -
aldehyde dehydrogenase (indole-3-acetaldehyde, NADP) | H2O + indol-3-ylacetaldehyde + NADP(+) → 2 H+ + indole-3-acetate + NADPH | mitochondrion | 1.2.1.5 | PAS_chr3_0987 or PAS_chr4_0043 or PAS_chr2-1_0853 | -
aldehyde dehydrogenase (isoamyl alcohol, NADP) | 3-methylbutanal + H+ + NADPH → isoamylol + NADP(+) | cytoplasm | 1.1.1.2 | PAS_chr4_0576 or PAS_chr1-1_0357 or PAS_c157_0001 | -
aldehyde dehydrogenase (isobutyl alcohol, NADP) | H+ + isobutyraldehyde + NADPH → isobutanol + NADP(+) | cytoplasm | 1.1.1.2 | PAS_chr4_0576 or PAS_chr1-1_0357 or PAS_c157_0001 | -
Aminobutyraldehyde dehydrogenase | 4-aminobutanal + H2O + NAD → gamma-aminobutyrate + 2 H+ + NADH | mitochondrion | 1.2.1.5 | PAS_chr3_0987 or PAS_chr4_0043 or PAS_chr2-1_0853 | -
glycerol-3-phosphate acyltransferase (16:0), ER membrane | palmitoyl-CoA + glycerol 3-phosphate → coenzyme A + 1-acyl-sn-glycerol 3-phosphate (16:0) | endoplasmic reticulum membrane | 2.3.1.15, 2.3.1.42 | PAS_chr3_0073 or PAS_chr1-3_0081 | -
1-acyl-sn-glycerol-3-phosphate acyltransferase (1-16:0, 2-16:1), ER membrane | palmitoleoyl-CoA(4-) + 1-acyl-sn-glycerol 3-phosphate (16:0) → coenzyme A + phosphatidate (1-16:0, 2-16:1) | endoplasmic reticulum membrane | 2.3.1.23, 2.3.1.51 | PAS_chr3_0271 | -
PA phosphatase (1-16:0, 2-16:1), ER membrane | H2O + phosphatidate (1-16:0, 2-16:1) → phosphate + diglyceride (1-16:0, 2-16:1) | endoplasmic reticulum membrane | 3.1.3.4 | PAS_chr3_0512 | -
diacylglycerol acyltransferase (1-16:0, 2-16:1, 3-16:0), ER membrane | palmitoyl-CoA + diglyceride (1-16:0, 2-16:1) → coenzyme A + triglyceride (1-16:0, 2-16:1, 3-16:0) | endoplasmic reticulum membrane | 2.3.1.20, 2.3.1.22, 2.3.1.26 | PAS_chr3_0467 | -
diacylglycerol acyltransferase (1-16:0, 2-16:1, 3-16:1), ER membrane | palmitoleoyl-CoA(4-) + diglyceride (1-16:0, 2-16:1) → coenzyme A + triglyceride (1-16:0, 2-16:1, 3-16:1) | endoplasmic reticulum membrane | 2.3.1.20, 2.3.1.22, 2.3.1.26 | PAS_chr3_0467 | -
PE (1-16:0, 2-16:1) diacylglycerol (1-16:0, 2-16:1) acyltransferase, ER membrane | diglyceride (1-16:0, 2-16:1) + phosphatidylethanolamine (1-16:0, 2-16:1) ⇌ triglyceride (1-16:0, 2-16:1, 3-16:1) + 1-acylglycerophosphoethanolamine (16:0) | endoplasmic reticulum membrane | 2.3.1.158 | PAS_chr2-1_0878 | -
PE (1-16:1, 2-16:1) diacylglycerol (1-16:0, 2-16:1) acyltransferase, ER membrane | diglyceride (1-16:0, 2-16:1) + phosphatidylethanolamine (1-16:1, 2-16:1) ⇌ triglyceride (1-16:0, 2-16:1, 3-16:1) + 1-acylglycerophosphoethanolamine (16:1) | endoplasmic reticulum membrane | 2.3.1.158 | PAS_chr2-1_0878 | -
PE (1-18:0, 2-16:1) diacylglycerol (1-16:0, 2-16:1) acyltransferase, ER membrane | diglyceride (1-16:0, 2-16:1) + phosphatidylethanolamine (1-18:0, 2-16:1) ⇌ triglyceride (1-16:0, 2-16:1, 3-16:1) + 1-acylglycerophosphoethanolamine (18:0) | endoplasmic reticulum membrane | 2.3.1.158 | PAS_chr2-1_0878 | -
PE (1-18:1, 2-16:1) diacylglycerol (1-16:0, 2-16:1) acyltransferase, ER membrane | diglyceride (1-16:0, 2-16:1) + phosphatidylethanolamine (1-18:1, 2-16:1) ⇌ triglyceride (1-16:0, 2-16:1, 3-16:1) + 1-acylglycerophosphoethanolamine (18:1) | endoplasmic reticulum membrane | 2.3.1.158 | PAS_chr2-1_0878 | -
PC (1-16:0, 2-16:1) diacylglycerol (1-16:0, 2-16:1) acyltransferase, ER membrane | diglyceride (1-16:0, 2-16:1) + phosphatidylcholine (1-16:0, 2-16:1) ⇌ triglyceride (1-16:0, 2-16:1, 3-16:1) + 1-acylglycerophosphocholine (16:0) | endoplasmic reticulum membrane | 2.3.1.158 | PAS_chr2-1_0878 | -
PC (1-16:1, 2-16:1) diacylglycerol (1-16:0, 2-16:1) acyltransferase, ER membrane | diglyceride (1-16:0, 2-16:1) + phosphatidylcholine (1-16:1, 2-16:1) ⇌ triglyceride (1-16:0, 2-16:1, 3-16:1) + 1-acylglycerophosphocholine (16:1) | endoplasmic reticulum membrane | 2.3.1.158 | PAS_chr2-1_0878 | -
PC (1-18:0, 2-16:1) diacylglycerol (1-16:0, 2-16:1) acyltransferase, ER membrane | diglyceride (1-16:0, 2-16:1) + phosphatidylcholine (1-18:0, 2-16:1) ⇌ triglyceride (1-16:0, 2-16:1, 3-16:1) + 1-acylglycerophosphocholine (18:0) | endoplasmic reticulum membrane | 2.3.1.158 | PAS_chr2-1_0878 | -
PC (1-18:1, 2-16:1) diacylglycerol (1-16:0, 2-16:1) acyltransferase, ER membrane | diglyceride (1-16:0, 2-16:1) + phosphatidylcholine (1-18:1, 2-16:1) ⇌ triglyceride (1-16:0, 2-16:1, 3-16:1) + 1-acylglycerophosphocholine (18:1) | endoplasmic reticulum membrane | 2.3.1.158 | PAS_chr2-1_0878 | -
PC (1-18:1, 2-18:1) diacylglycerol (1-16:0, 2-16:1) acyltransferase, ER membrane | diglyceride (1-16:0, 2-16:1) + phosphatidylcholine (1-18:1, 2-18:1) ⇌ triglyceride (1-16:0, 2-16:1, 3-18:1) + 1-acylglycerophosphocholine (18:1) | endoplasmic reticulum membrane | 2.3.1.158 | PAS_chr2-1_0878 | -
PE (1-16:0, 2-18:1) diacylglycerol (1-16:0, 2-16:1) acyltransferase, ER membrane | diglyceride (1-16:0, 2-16:1) + phosphatidylethanolamine (1-16:0, 2-18:1) ⇌ triglyceride (1-16:0, 2-16:1, 3-18:1) + 1-acylglycerophosphoethanolamine (16:0) | endoplasmic reticulum membrane | 2.3.1.158 | PAS_chr2-1_0878 | -
PE (1-16:1, 2-18:1) diacylglycerol (1-16:0, 2-16:1) acyltransferase, ER membrane | diglyceride (1-16:0, 2-16:1) + phosphatidylethanolamine (1-16:1, 2-18:1) ⇌ triglyceride (1-16:0, 2-16:1, 3-18:1) + 1-acylglycerophosphoethanolamine (16:1) | endoplasmic reticulum membrane | 2.3.1.158 | PAS_chr2-1_0878 | -
PE (1-18:0, 2-18:1) diacylglycerol (1-16:0, 2-16:1) acyltransferase, ER membrane | diglyceride (1-16:0, 2-16:1) + phosphatidylethanolamine (1-18:0, 2-18:1) ⇌ triglyceride (1-16:0, 2-16:1, 3-18:1) + 1-acylglycerophosphoethanolamine (18:0) | endoplasmic reticulum membrane | 2.3.1.158 | PAS_chr2-1_0878 | -
PE (1-18:1, 2-18:1) diacylglycerol (1-16:0, 2-16:1) acyltransferase, ER membrane | diglyceride (1-16:0, 2-16:1) + phosphatidylethanolamine (1-18:1, 2-18:1) ⇌ triglyceride (1-16:0, 2-16:1, 3-18:1) + 1-acylglycerophosphoethanolamine (18:1) | endoplasmic reticulum membrane | 2.3.1.158 | PAS_chr2-1_0878 | -
PC (1-16:0, 2-18:1) diacylglycerol (1-16:0, 2-16:1) acyltransferase, ER membrane | diglyceride (1-16:0, 2-16:1) + phosphatidylcholine (1-16:0, 2-18:1) ⇌ triglyceride (1-16:0, 2-16:1, 3-18:1) + 1-acylglycerophosphocholine (16:0) | endoplasmic reticulum membrane | 2.3.1.158 | PAS_chr2-1_0878 | -
PC (1-16:1, 2-18:1) diacylglycerol (1-16:0, 2-16:1) acyltransferase, ER membrane | diglyceride (1-16:0, 2-16:1) + phosphatidylcholine (1-16:1, 2-18:1) ⇌ triglyceride (1-16:0, 2-16:1, 3-18:1) + 1-acylglycerophosphocholine (16:1) | endoplasmic reticulum membrane | 2.3.1.158 | PAS_chr2-1_0878 | -
PC (1-18:0, 2-18:1) diacylglycerol (1-16:0, 2-16:1) acyltransferase, ER membrane | diglyceride (1-16:0, 2-16:1) + phosphatidylcholine (1-18:0, 2-18:1) ⇌ triglyceride (1-16:0, 2-16:1, 3-18:1) + 1-acylglycerophosphocholine (18:0) | endoplasmic reticulum membrane | 2.3.1.158 | PAS_chr2-1_0878 | -
PC (1-18:0, 2-16:1) diacylglycerol (1-16:1, 2-16:1) acyltransferase, ER membrane | diglyceride (1-16:1, 2-16:1) + phosphatidylcholine (1-18:0, 2-16:1) ⇌ triglyceride (1-16:1, 2-16:1, 3-16:1) + 1-acylglycerophosphocholine (18:0) | endoplasmic reticulum membrane | 2.3.1.158 | PAS_chr2-1_0878 | -
PE (1-16:0, 2-16:1) diacylglycerol (1-16:1, 2-16:1) acyltransferase, ER membrane | diglyceride (1-16:1, 2-16:1) + phosphatidylethanolamine (1-16:0, 2-16:1) ⇌ triglyceride (1-16:1, 2-16:1, 3-16:1) + 1-acylglycerophosphoethanolamine (16:0) | endoplasmic reticulum membrane | 2.3.1.158 | PAS_chr2-1_0878 | -
PE (1-16:1, 2-16:1) diacylglycerol (1-16:1, 2-16:1) acyltransferase, ER membrane | diglyceride (1-16:1, 2-16:1) + phosphatidylethanolamine (1-16:1, 2-16:1) ⇌ triglyceride (1-16:1, 2-16:1, 3-16:1) + 1-acylglycerophosphoethanolamine (16:1) | endoplasmic reticulum membrane | 2.3.1.158 | PAS_chr2-1_0878 | -
PE (1-18:0, 2-16:1) diacylglycerol (1-16:1, 2-16:1) acyltransferase, ER membrane | diglyceride (1-16:1, 2-16:1) + phosphatidylethanolamine (1-18:0, 2-16:1) ⇌ triglyceride (1-16:1, 2-16:1, 3-16:1) + 1-acylglycerophosphoethanolamine (18:0) | endoplasmic reticulum membrane | 2.3.1.158 | PAS_chr2-1_0878 | -
PE (1-18:1, 2-16:1) diacylglycerol (1-16:1, 2-16:1) acyltransferase, ER membrane | diglyceride (1-16:1, 2-16:1) + phosphatidylethanolamine (1-18:1, 2-16:1) ⇌ triglyceride (1-16:1, 2-16:1, 3-16:1) + 1-acylglycerophosphoethanolamine (18:1) | endoplasmic reticulum membrane | 2.3.1.158 | PAS_chr2-1_0878 | -
PC (1-16:0, 2-16:1) diacylglycerol (1-16:1, 2-16:1) acyltransferase, ER membrane | diglyceride (1-16:1, 2-16:1) + phosphatidylcholine (1-16:0, 2-16:1) ⇌ triglyceride (1-16:1, 2-16:1, 3-16:1) + 1-acylglycerophosphocholine (16:0) | endoplasmic reticulum membrane | 2.3.1.158 | PAS_chr2-1_0878 | -
PC (1-16:1, 2-16:1) diacylglycerol (1-16:1, 2-16:1) acyltransferase, ER membrane | diglyceride (1-16:1, 2-16:1) + phosphatidylcholine (1-16:1, 2-16:1) ⇌ triglyceride (1-16:1, 2-16:1, 3-16:1) + 1-acylglycerophosphocholine (16:1) | endoplasmic reticulum membrane | 2.3.1.158 | PAS_chr2-1_0878 | -
PC (1-18:1, 2-16:1) diacylglycerol (1-16:1, 2-16:1) acyltransferase, ER membrane | diglyceride (1-16:1, 2-16:1) + phosphatidylcholine (1-18:1, 2-16:1) ⇌ triglyceride (1-16:1, 2-16:1, 3-16:1) + 1-acylglycerophosphocholine (18:1) | endoplasmic reticulum membrane | 2.3.1.158 | PAS_chr2-1_0878 | -
PC (1-18:1, 2-18:1) diacylglycerol (1-16:1, 2-16:1) acyltransferase, ER membrane | diglyceride (1-16:1, 2-16:1) + phosphatidylcholine (1-18:1, 2-18:1) ⇌ triglyceride (1-16:1, 2-16:1, 3-18:1) + 1-acylglycerophosphocholine (18:1) | endoplasmic reticulum membrane | 2.3.1.158 | PAS_chr2-1_0878 | -
PE (1-16:0, 2-18:1) diacylglycerol (1-16:1, 2-16:1) acyltransferase, ER membrane | diglyceride (1-16:1, 2-16:1) + phosphatidylethanolamine (1-16:0, 2-18:1) ⇌ triglyceride (1-16:1, 2-16:1, 3-18:1) + 1-acylglycerophosphoethanolamine (16:0) | endoplasmic reticulum membrane | 2.3.1.158 | PAS_chr2-1_0878 | -
PE (1-16:1, 2-18:1) diacylglycerol (1-16:1, 2-16:1) acyltransferase, ER membrane | diglyceride (1-16:1, 2-16:1) + phosphatidylethanolamine (1-16:1, 2-18:1) ⇌ triglyceride (1-16:1, 2-16:1, 3-18:1) + 1-acylglycerophosphoethanolamine (16:1) | endoplasmic reticulum membrane | 2.3.1.158 | PAS_chr2-1_0878 | -
PE (1-18:0, 2-18:1) diacylglycerol (1-16:1, 2-16:1) acyltransferase, ER membrane | diglyceride (1-16:1, 2-16:1) + phosphatidylethanolamine (1-18:0, 2-18:1) ⇌ triglyceride (1-16:1, 2-16:1, 3-18:1) + 1-acylglycerophosphoethanolamine (18:0) | endoplasmic reticulum membrane | 2.3.1.158 | PAS_chr2-1_0878 | -
PE (1-18:1, 2-18:1) diacylglycerol (1-16:1, 2-16:1) acyltransferase, ER membrane | diglyceride (1-16:1, 2-16:1) + phosphatidylethanolamine (1-18:1, 2-18:1) ⇌ triglyceride (1-16:1, 2-16:1, 3-18:1) + 1-acylglycerophosphoethanolamine (18:1) | endoplasmic reticulum membrane | 2.3.1.158 | PAS_chr2-1_0878 | -
PC (1-16:0, 2-18:1) diacylglycerol (1-16:1, 2-16:1) acyltransferase, ER membrane | diglyceride (1-16:1, 2-16:1) + phosphatidylcholine (1-16:0, 2-18:1) ⇌ triglyceride (1-16:1, 2-16:1, 3-18:1) + 1-acylglycerophosphocholine (16:0) | endoplasmic reticulum membrane | 2.3.1.158 | PAS_chr2-1_0878 | -
PC (1-16:1, 2-18:1) diacylglycerol (1-16:1, 2-16:1) acyltransferase, ER membrane | diglyceride (1-16:1, 2-16:1) + phosphatidylcholine (1-16:1, 2-18:1) ⇌ triglyceride (1-16:1, 2-16:1, 3-18:1) + 1-acylglycerophosphocholine (16:1) | endoplasmic reticulum membrane | 2.3.1.158 | PAS_chr2-1_0878 | -
PC (1-18:0, 2-18:1) diacylglycerol (1-16:1, 2-16:1) acyltransferase, ER membrane | diglyceride (1-16:1, 2-16:1) + phosphatidylcholine (1-18:0, 2-18:1) ⇌ triglyceride (1-16:1, 2-16:1, 3-18:1) + 1-acylglycerophosphocholine (18:0) | endoplasmic reticulum membrane | 2.3.1.158 | PAS_chr2-1_0878 | -
PC (1-18:0, 2-16:1) diacylglycerol (1-18:0, 2-16:1) acyltransferase, ER membrane | diglyceride (1-18:0, 2-16:1) + phosphatidylcholine (1-18:0, 2-16:1) ⇌ triglyceride (1-18:0, 2-16:1, 3-16:1) + 1-acylglycerophosphocholine (18:0) | endoplasmic reticulum membrane | 2.3.1.158 | PAS_chr2-1_0878 | -
PE (1-16:0, 2-16:1) diacylglycerol (1-18:0, 2-16:1) acyltransferase, ER membrane | diglyceride (1-18:0, 2-16:1) + phosphatidylethanolamine (1-16:0, 2-16:1) ⇌ triglyceride (1-18:0, 2-16:1, 3-16:1) + 1-acylglycerophosphoethanolamine (16:0) | endoplasmic reticulum membrane | 2.3.1.158 | PAS_chr2-1_0878 | -
PE (1-16:1, 2-16:1) diacylglycerol (1-18:0, 2-16:1) acyltransferase, ER membrane | diglyceride (1-18:0, 2-16:1) + phosphatidylethanolamine (1-16:1, 2-16:1) ⇌ triglyceride (1-18:0, 2-16:1, 3-16:1) + 1-acylglycerophosphoethanolamine (16:1) | endoplasmic reticulum membrane | 2.3.1.158 | PAS_chr2-1_0878 | -
PE (1-18:0, 2-16:1) diacylglycerol (1-18:0, 2-16:1) acyltransferase, ER membrane | diglyceride (1-18:0, 2-16:1) + phosphatidylethanolamine (1-18:0, 2-16:1) ⇌ triglyceride (1-18:0, 2-16:1, 3-16:1) + 1-acylglycerophosphoethanolamine (18:0) | endoplasmic reticulum membrane | 2.3.1.158 | PAS_chr2-1_0878 | -
PE (1-18:1, 2-16:1) diacylglycerol (1-18:0, 2-16:1) acyltransferase, ER membrane | diglyceride (1-18:0, 2-16:1) + phosphatidylethanolamine (1-18:1, 2-16:1) ⇌ triglyceride (1-18:0, 2-16:1, 3-16:1) + 1-acylglycerophosphoethanolamine (18:1) | endoplasmic reticulum membrane | 2.3.1.158 | PAS_chr2-1_0878 | -
PC (1-16:0, 2-16:1) diacylglycerol (1-18:0, 2-16:1) acyltransferase, ER membrane | diglyceride (1-18:0, 2-16:1) + phosphatidylcholine (1-16:0, 2-16:1) ⇌ triglyceride (1-18:0, 2-16:1, 3-16:1) + 1-acylglycerophosphocholine (16:0) | endoplasmic reticulum membrane | 2.3.1.158 | PAS_chr2-1_0878 | -
PC (1-16:1, 2-16:1) diacylglycerol (1-18:0, 2-16:1) acyltransferase, ER membrane | diglyceride (1-18:0, 2-16:1) + phosphatidylcholine (1-16:1, 2-16:1) ⇌ triglyceride (1-18:0, 2-16:1, 3-16:1) + 1-acylglycerophosphocholine (16:1) | endoplasmic reticulum membrane | 2.3.1.158 | PAS_chr2-1_0878 | -
PC (1-18:1, 2-16:1) diacylglycerol (1-18:0, 2-16:1) acyltransferase, ER membrane | diglyceride (1-18:0, 2-16:1) + phosphatidylcholine (1-18:1, 2-16:1) ⇌ triglyceride (1-18:0, 2-16:1, 3-16:1) + 1-acylglycerophosphocholine (18:1) | endoplasmic reticulum membrane | 2.3.1.158 | PAS_chr2-1_0878 | -
PC (1-18:1, 2-18:1) diacylglycerol (1-18:0, 2-16:1) acyltransferase, ER membrane | diglyceride (1-18:0, 2-16:1) + phosphatidylcholine (1-18:1, 2-18:1) ⇌ triglyceride (1-18:0, 2-16:1, 3-18:1) + 1-acylglycerophosphocholine (18:1) | endoplasmic reticulum membrane | 2.3.1.158 | PAS_chr2-1_0878 | -
PE (1-16:0, 2-18:1) diacylglycerol (1-18:0, 2-16:1) acyltransferase, ER membrane | diglyceride (1-18:0, 2-16:1) + phosphatidylethanolamine (1-16:0, 2-18:1) ⇌ triglyceride (1-18:0, 2-16:1, 3-18:1) + 1-acylglycerophosphoethanolamine (16:0) | endoplasmic reticulum membrane | 2.3.1.158 | PAS_chr2-1_0878 | -
PE (1-16:1, 2-18:1) diacylglycerol (1-18:0, 2-16:1) acyltransferase, ER membrane | diglyceride (1-18:0, 2-16:1) + phosphatidylethanolamine (1-16:1, 2-18:1) ⇌ triglyceride (1-18:0, 2-16:1, 3-18:1) + 1-acylglycerophosphoethanolamine (16:1) | endoplasmic reticulum membrane | 2.3.1.158 | PAS_chr2-1_0878 | -
PE (1-18:0, 2-18:1) diacylglycerol (1-18:0, 2-16:1) acyltransferase, ER membrane | diglyceride (1-18:0, 2-16:1) + phosphatidylethanolamine (1-18:0, 2-18:1) ⇌ triglyceride (1-18:0, 2-16:1, 3-18:1) + 1-acylglycerophosphoethanolamine (18:0) | endoplasmic reticulum membrane | 2.3.1.158 | PAS_chr2-1_0878 | -
PE (1-18:1, 2-18:1) diacylglycerol (1-18:0, 2-16:1) acyltransferase, ER membrane | diglyceride (1-18:0, 2-16:1) + phosphatidylethanolamine (1-18:1, 2-18:1) ⇌ triglyceride (1-18:0, 2-16:1, 3-18:1) + 1-acylglycerophosphoethanolamine (18:1) | endoplasmic reticulum membrane | 2.3.1.158 | PAS_chr2-1_0878 | -
PC (1-16:0, 2-18:1) diacylglycerol (1-18:0, 2-16:1) acyltransferase, ER membrane | diglyceride (1-18:0, 2-16:1) + phosphatidylcholine (1-16:0, 2-18:1) ⇌ triglyceride (1-18:0, 2-16:1, 3-18:1) + 1-acylglycerophosphocholine (16:0) | endoplasmic reticulum membrane | 2.3.1.158 | PAS_chr2-1_0878 | -
PC (1-16:1, 2-18:1) diacylglycerol (1-18:0, 2-16:1) acyltransferase, ER membrane | diglyceride (1-18:0, 2-16:1) + phosphatidylcholine (1-16:1, 2-18:1) ⇌ triglyceride (1-18:0, 2-16:1, 3-18:1) + 1-acylglycerophosphocholine (16:1) | endoplasmic reticulum membrane | 2.3.1.158 | PAS_chr2-1_0878 | -
PC (1-18:0, 2-18:1) diacylglycerol (1-18:0, 2-16:1) acyltransferase, ER membrane | diglyceride (1-18:0, 2-16:1) + phosphatidylcholine (1-18:0, 2-18:1) ⇌ triglyceride (1-18:0, 2-16:1, 3-18:1) + 1-acylglycerophosphocholine (18:0) | endoplasmic reticulum membrane | 2.3.1.158 | PAS_chr2-1_0878 | -
PC (1-18:0, 2-16:1) diacylglycerol (1-18:1, 2-16:1) acyltransferase, ER membrane | diglyceride (1-18:1, 2-16:1) + phosphatidylcholine (1-18:0, 2-16:1) ⇌ triglyceride (1-18:1, 2-16:1, 3-16:1) + 1-acylglycerophosphocholine (18:0) | endoplasmic reticulum membrane | 2.3.1.158 | PAS_chr2-1_0878 | -
PE (1-16:0, 2-16:1) diacylglycerol (1-18:1, 2-16:1) acyltransferase, ER membrane | diglyceride (1-18:1, 2-16:1) + phosphatidylethanolamine (1-16:0, 2-16:1) ⇌ triglyceride (1-18:1, 2-16:1, 3-16:1) + 1-acylglycerophosphoethanolamine (16:0) | endoplasmic reticulum membrane | 2.3.1.158 | PAS_chr2-1_0878 | -
PE (1-16:1, 2-16:1) diacylglycerol (1-18:1, 2-16:1) acyltransferase, ER membrane | diglyceride (1-18:1, 2-16:1) + phosphatidylethanolamine (1-16:1, 2-16:1) ⇌ triglyceride (1-18:1, 2-16:1, 3-16:1) + 1-acylglycerophosphoethanolamine (16:1) | endoplasmic reticulum membrane | 2.3.1.158 | PAS_chr2-1_0878 | -
PE (1-18:0, 2-16:1) diacylglycerol (1-18:1, 2-16:1) acyltransferase, ER membrane | diglyceride (1-18:1, 2-16:1) + phosphatidylethanolamine (1-18:0, 2-16:1) ⇌ triglyceride (1-18:1, 2-16:1, 3-16:1) + 1-acylglycerophosphoethanolamine (18:0) | endoplasmic reticulum membrane | 2.3.1.158 | PAS_chr2-1_0878 | -
PE (1-18:1, 2-16:1) diacylglycerol (1-18:1, 2-16:1) acyltransferase, ER membrane | diglyceride (1-18:1, 2-16:1) + phosphatidylethanolamine (1-18:1, 2-16:1) ⇌ triglyceride (1-18:1, 2-16:1, 3-16:1) + 1-acylglycerophosphoethanolamine (18:1) | endoplasmic reticulum membrane | 2.3.1.158 | PAS_chr2-1_0878 | -
PC (1-16:0, 2-16:1) diacylglycerol (1-18:1, 2-16:1) acyltransferase, ER membrane | diglyceride (1-18:1, 2-16:1) + phosphatidylcholine (1-16:0, 2-16:1) ⇌ triglyceride (1-18:1, 2-16:1, 3-16:1) + 1-acylglycerophosphocholine (16:0) | endoplasmic reticulum membrane | 2.3.1.158 | PAS_chr2-1_0878 | -
PC (1-16:1, 2-16:1) diacylglycerol (1-18:1, 2-16:1) acyltransferase, ER membrane | diglyceride (1-18:1, 2-16:1) + phosphatidylcholine (1-16:1, 2-16:1) ⇌ triglyceride (1-18:1, 2-16:1, 3-16:1) + 1-acylglycerophosphocholine (16:1) | endoplasmic reticulum membrane | 2.3.1.158 | PAS_chr2-1_0878 | -
PC (1-18:1, 2-16:1) diacylglycerol (1-18:1, 2-16:1) acyltransferase, ER membrane | diglyceride (1-18:1, 2-16:1) + phosphatidylcholine (1-18:1, 2-16:1) ⇌ triglyceride (1-18:1, 2-16:1, 3-16:1) + 1-acylglycerophosphocholine (18:1) | endoplasmic reticulum membrane | 2.3.1.158 | PAS_chr2-1_0878 | -
PC (1-18:1, 2-18:1) diacylglycerol (1-18:1, 2-16:1) acyltransferase, ER membrane | diglyceride (1-18:1, 2-16:1) + phosphatidylcholine (1-18:1, 2-18:1) ⇌ triglyceride (1-18:1, 2-16:1, 3-18:1) + 1-acylglycerophosphocholine (18:1) | endoplasmic reticulum membrane | 2.3.1.158 | PAS_chr2-1_0878 | -
PE (1-16:0, 2-18:1) diacylglycerol (1-18:1, 2-16:1) acyltransferase, ER membrane | diglyceride (1-18:1, 2-16:1) + phosphatidylethanolamine (1-16:0, 2-18:1) ⇌ triglyceride (1-18:1, 2-16:1, 3-18:1) + 1-acylglycerophosphoethanolamine (16:0) | endoplasmic reticulum membrane | 2.3.1.158 | PAS_chr2-1_0878 | -
PE (1-16:1, 2-18:1) diacylglycerol (1-18:1, 2-16:1) acyltransferase, ER membrane | diglyceride (1-18:1, 2-16:1) + phosphatidylethanolamine (1-16:1, 2-18:1) ⇌ triglyceride (1-18:1, 2-16:1, 3-18:1) + 1-acylglycerophosphoethanolamine (16:1) | endoplasmic reticulum membrane | 2.3.1.158 | PAS_chr2-1_0878 | -
PE (1-18:0, 2-18:1) diacylglycerol (1-18:1, 2-16:1) acyltransferase, ER membrane | diglyceride (1-18:1, 2-16:1) + phosphatidylethanolamine (1-18:0, 2-18:1) ⇌ triglyceride (1-18:1, 2-16:1, 3-18:1) + 1-acylglycerophosphoethanolamine (18:0) | endoplasmic reticulum membrane | 2.3.1.158 | PAS_chr2-1_0878 | -
PE (1-18:1, 2-18:1) diacylglycerol (1-18:1, 2-16:1) acyltransferase, ER membrane | diglyceride (1-18:1, 2-16:1) + phosphatidylethanolamine (1-18:1, 2-18:1) ⇌ triglyceride (1-18:1, 2-16:1, 3-18:1) + 1-acylglycerophosphoethanolamine (18:1) | endoplasmic reticulum membrane | 2.3.1.158 | PAS_chr2-1_0878 | -
PC (1-16:0, 2-18:1) diacylglycerol (1-18:1, 2-16:1) acyltransferase, ER membrane | diglyceride (1-18:1, 2-16:1) + phosphatidylcholine (1-16:0, 2-18:1) ⇌ triglyceride (1-18:1, 2-16:1, 3-18:1) + 1-acylglycerophosphocholine (16:0) | endoplasmic reticulum membrane | 2.3.1.158 | PAS_chr2-1_0878 | -
PC (1-16:1, 2-18:1) diacylglycerol (1-18:1, 2-16:1) acyltransferase, ER membrane | diglyceride (1-18:1, 2-16:1) + phosphatidylcholine (1-16:1, 2-18:1) ⇌ triglyceride (1-18:1, 2-16:1, 3-18:1) + 1-acylglycerophosphocholine (16:1) | endoplasmic reticulum membrane | 2.3.1.158 | PAS_chr2-1_0878 | -
PC (1-18:0, 2-18:1) diacylglycerol (1-18:1, 2-16:1) acyltransferase, ER membrane | diglyceride (1-18:1, 2-16:1) + phosphatidylcholine (1-18:0, 2-18:1) ⇌ triglyceride (1-18:1, 2-16:1, 3-18:1) + 1-acylglycerophosphocholine (18:0) | endoplasmic reticulum membrane | 2.3.1.158 | PAS_chr2-1_0878 | -
PC (1-18:0, 2-16:1) diacylglycerol (1-16:0, 2-18:1) acyltransferase, ER membrane | diglyceride (1-16:0, 2-18:1) + phosphatidylcholine (1-18:0, 2-16:1) ⇌ triglyceride (1-16:0, 2-18:1, 3-16:1) + 1-acylglycerophosphocholine (18:0) | endoplasmic reticulum membrane | 2.3.1.158 | PAS_chr2-1_0878 | -
PE (1-16:0, 2-16:1) diacylglycerol (1-16:0, 2-18:1) acyltransferase, ER membrane | diglyceride (1-16:0, 2-18:1) + phosphatidylethanolamine (1-16:0, 2-16:1) ⇌ triglyceride (1-16:0, 2-18:1, 3-16:1) + 1-acylglycerophosphoethanolamine (16:0) | endoplasmic reticulum membrane | 2.3.1.158 | PAS_chr2-1_0878 | -
PE (1-16:1, 2-16:1) diacylglycerol (1-16:0, 2-18:1) acyltransferase, ER membrane | diglyceride (1-16:0, 2-18:1) + phosphatidylethanolamine (1-16:1, 2-16:1) ⇌ triglyceride (1-16:0, 2-18:1, 3-16:1) + 1-acylglycerophosphoethanolamine (16:1) | endoplasmic reticulum membrane | 2.3.1.158 | PAS_chr2-1_0878 | -
PE (1-18:0, 2-16:1) diacylglycerol (1-16:0, 2-18:1) acyltransferase, ER membrane | diglyceride (1-16:0, 2-18:1) + phosphatidylethanolamine (1-18:0, 2-16:1) ⇌ triglyceride (1-16:0, 2-18:1, 3-16:1) + 1-acylglycerophosphoethanolamine (18:0) | endoplasmic reticulum membrane | 2.3.1.158 | PAS_chr2-1_0878 | -
PE (1-18:1, 2-16:1) diacylglycerol (1-16:0, 2-18:1) acyltransferase, ER membrane | diglyceride (1-16:0, 2-18:1) + phosphatidylethanolamine (1-18:1, 2-16:1) ⇌ triglyceride (1-16:0, 2-18:1, 3-16:1) + 1-acylglycerophosphoethanolamine (18:1) | endoplasmic reticulum membrane | 2.3.1.158 | PAS_chr2-1_0878 | -
PC (1-16:0, 2-16:1) diacylglycerol (1-16:0, 2-18:1) acyltransferase, ER membrane | diglyceride (1-16:0, 2-18:1) + phosphatidylcholine (1-16:0, 2-16:1) ⇌ triglyceride (1-16:0, 2-18:1, 3-16:1) + 1-acylglycerophosphocholine (16:0) | endoplasmic reticulum membrane | 2.3.1.158 | PAS_chr2-1_0878 | -
PC (1-16:1, 2-16:1) diacylglycerol (1-16:0, 2-18:1) acyltransferase, ER membrane | diglyceride (1-16:0, 2-18:1) + phosphatidylcholine (1-16:1, 2-16:1) ⇌ triglyceride (1-16:0, 2-18:1, 3-16:1) + 1-acylglycerophosphocholine (16:1) | endoplasmic reticulum membrane | 2.3.1.158 | PAS_chr2-1_0878 | -
PC (1-18:1, 2-16:1) diacylglycerol (1-16:0, 2-18:1) acyltransferase, ER membrane | diglyceride (1-16:0, 2-18:1) + phosphatidylcholine (1-18:1, 2-16:1) ⇌ triglyceride (1-16:0, 2-18:1, 3-16:1) + 1-acylglycerophosphocholine (18:1) | endoplasmic reticulum membrane | 2.3.1.158 | PAS_chr2-1_0878 | -
PC (1-18:1, 2-18:1) diacylglycerol (1-16:0, 2-18:1) acyltransferase, ER membrane | diglyceride (1-16:0, 2-18:1) + phosphatidylcholine (1-18:1, 2-18:1) ⇌ triglyceride (1-16:0, 2-18:1, 3-18:1) + 1-acylglycerophosphocholine (18:1) | endoplasmic reticulum membrane | 2.3.1.158 | PAS_chr2-1_0878 | -
PE (1-16:0, 2-18:1) diacylglycerol (1-16:0, 2-18:1) acyltransferase, ER membrane | diglyceride (1-16:0, 2-18:1) + phosphatidylethanolamine (1-16:0, 2-18:1) ⇌ triglyceride (1-16:0, 2-18:1, 3-18:1) + 1-acylglycerophosphoethanolamine (16:0) | endoplasmic reticulum membrane | 2.3.1.158 | PAS_chr2-1_0878 | -
PE (1-16:1, 2-18:1) diacylglycerol (1-16:0, 2-18:1) acyltransferase, ER membrane | diglyceride (1-16:0, 2-18:1) + phosphatidylethanolamine (1-16:1, 2-18:1) ⇌ triglyceride (1-16:0, 2-18:1, 3-18:1) + 1-acylglycerophosphoethanolamine (16:1) | endoplasmic reticulum membrane | 2.3.1.158 | PAS_chr2-1_0878 | -
PE (1-18:0, 2-18:1) diacylglycerol (1-16:0, 2-18:1) acyltransferase, ER membrane | diglyceride (1-16:0, 2-18:1) + phosphatidylethanolamine (1-18:0, 2-18:1) ⇌ triglyceride (1-16:0, 2-18:1, 3-18:1) + 1-acylglycerophosphoethanolamine (18:0) | endoplasmic reticulum membrane | 2.3.1.158 | PAS_chr2-1_0878 | -
PE (1-18:1, 2-18:1) diacylglycerol (1-16:0, 2-18:1) acyltransferase, ER membrane | diglyceride (1-16:0, 2-18:1) + phosphatidylethanolamine (1-18:1, 2-18:1) ⇌ triglyceride (1-16:0, 2-18:1, 3-18:1) + 1-acylglycerophosphoethanolamine (18:1) | endoplasmic reticulum membrane | 2.3.1.158 | PAS_chr2-1_0878 | -
PC (1-16:0, 2-18:1) diacylglycerol (1-16:0, 2-18:1) acyltransferase, ER membrane | diglyceride (1-16:0, 2-18:1) + phosphatidylcholine (1-16:0, 2-18:1) ⇌ triglyceride (1-16:0, 2-18:1, 3-18:1) + 1-acylglycerophosphocholine (16:0) | endoplasmic reticulum membrane | 2.3.1.158 | PAS_chr2-1_0878 | -
PC (1-16:1, 2-18:1) diacylglycerol (1-16:0, 2-18:1) acyltransferase, ER membrane | diglyceride (1-16:0, 2-18:1) + phosphatidylcholine (1-16:1, 2-18:1) ⇌ triglyceride (1-16:0, 2-18:1, 3-18:1) + 1-acylglycerophosphocholine (16:1) | endoplasmic reticulum membrane | 2.3.1.158 | PAS_chr2-1_0878 | -
PC (1-18:0, 2-18:1) diacylglycerol (1-16:0, 2-18:1) acyltransferase, ER membrane | diglyceride (1-16:0, 2-18:1) + phosphatidylcholine (1-18:0, 2-18:1) ⇌ triglyceride (1-16:0, 2-18:1, 3-18:1) + 1-acylglycerophosphocholine (18:0) | endoplasmic reticulum membrane | 2.3.1.158 | PAS_chr2-1_0878 | -
PC (1-18:0, 2-16:1) diacylglycerol (1-16:1, 2-18:1) acyltransferase, ER membrane | diglyceride (1-16:1, 2-18:1) + phosphatidylcholine (1-18:0, 2-16:1) ⇌ triglyceride (1-16:1, 2-18:1, 3-16:1) + 1-acylglycerophosphocholine (18:0) | endoplasmic reticulum membrane | 2.3.1.158 | PAS_chr2-1_0878 | -
PE (1-16:0, 2-16:1) diacylglycerol (1-16:1, 2-18:1) acyltransferase, ER membrane | diglyceride (1-16:1, 2-18:1) + phosphatidylethanolamine (1-16:0, 2-16:1) ⇌ triglyceride (1-16:1, 2-18:1, 3-16:1) + 1-acylglycerophosphoethanolamine (16:0) | endoplasmic reticulum membrane | 2.3.1.158 | PAS_chr2-1_0878 | -
PE (1-16:1, 2-16:1) diacylglycerol (1-16:1, 2-18:1) acyltransferase, ER membrane | diglyceride (1-16:1, 2-18:1) + phosphatidylethanolamine (1-16:1, 2-16:1) ⇌ triglyceride (1-16:1, 2-18:1, 3-16:1) + 1-acylglycerophosphoethanolamine (16:1) | endoplasmic reticulum membrane | 2.3.1.158 | PAS_chr2-1_0878 | -
PE (1-18:0, 2-16:1) diacylglycerol (1-16:1, 2-18:1) acyltransferase, ER membrane | diglyceride (1-16:1, 2-18:1) + phosphatidylethanolamine (1-18:0, 2-16:1) ⇌ triglyceride (1-16:1, 2-18:1, 3-16:1) + 1-acylglycerophosphoethanolamine (18:0) | endoplasmic reticulum membrane | 2.3.1.158 | PAS_chr2-1_0878 | -
PE (1-18:1, 2-16:1) diacylglycerol (1-16:1, 2-18:1) acyltransferase, ER membrane | diglyceride (1-16:1, 2-18:1) + phosphatidylethanolamine (1-18:1, 2-16:1) ⇌ triglyceride (1-16:1, 2-18:1, 3-16:1) + 1-acylglycerophosphoethanolamine (18:1) | endoplasmic reticulum membrane | 2.3.1.158 | PAS_chr2-1_0878 | -
PC (1-16:0, 2-16:1) diacylglycerol (1-16:1, 2-18:1) acyltransferase, ER membrane | diglyceride (1-16:1, 2-18:1) + phosphatidylcholine (1-16:0, 2-16:1) ⇌ triglyceride (1-16:1, 2-18:1, 3-16:1) + 1-acylglycerophosphocholine (16:0) | endoplasmic reticulum membrane | 2.3.1.158 | PAS_chr2-1_0878 | -
PC (1-16:1, 2-16:1) diacylglycerol (1-16:1, 2-18:1) acyltransferase, ER membrane | diglyceride (1-16:1, 2-18:1) + phosphatidylcholine (1-16:1, 2-16:1) ⇌ triglyceride (1-16:1, 2-18:1, 3-16:1) + 1-acylglycerophosphocholine (16:1) | endoplasmic reticulum membrane | 2.3.1.158 | PAS_chr2-1_0878 | -
PC (1-18:1, 2-16:1) diacylglycerol (1-16:1, 2-18:1) acyltransferase, ER membrane | diglyceride (1-16:1, 2-18:1) + phosphatidylcholine (1-18:1, 2-16:1) ⇌ triglyceride (1-16:1, 2-18:1, 3-16:1) + 1-acylglycerophosphocholine (18:1) | endoplasmic reticulum membrane | 2.3.1.158 | PAS_chr2-1_0878 | -
PC (1-18:1, 2-18:1) diacylglycerol (1-16:1, 2-18:1) acyltransferase, ER membrane | diglyceride (1-16:1, 2-18:1) + phosphatidylcholine (1-18:1, 2-18:1) ⇌ triglyceride (1-16:1, 2-18:1, 3-18:1) + 1-acylglycerophosphocholine (18:1) | endoplasmic reticulum membrane | 2.3.1.158 | PAS_chr2-1_0878 | -
PE (1-16:0, 2-18:1) diacylglycerol (1-16:1, 2-18:1) acyltransferase, ER membrane | diglyceride (1-16:1, 2-18:1) + phosphatidylethanolamine (1-16:0, 2-18:1) ⇌ triglyceride (1-16:1, 2-18:1, 3-18:1) + 1-acylglycerophosphoethanolamine (16:0) | endoplasmic reticulum membrane | 2.3.1.158 | PAS_chr2-1_0878 | -
PE (1-16:1, 2-18:1) diacylglycerol (1-16:1, 2-18:1) acyltransferase, ER membrane | diglyceride (1-16:1, 2-18:1) + phosphatidylethanolamine (1-16:1, 2-18:1) ⇌ triglyceride (1-16:1, 2-18:1, 3-18:1) + 1-acylglycerophosphoethanolamine (16:1) | endoplasmic reticulum membrane | 2.3.1.158 | PAS_chr2-1_0878 | -
PE (1-18:0, 2-18:1) diacylglycerol (1-16:1, 2-18:1) acyltransferase, ER membrane | diglyceride (1-16:1, 2-18:1) + phosphatidylethanolamine (1-18:0, 2-18:1) ⇌ triglyceride (1-16:1, 2-18:1, 3-18:1) + 1-acylglycerophosphoethanolamine (18:0) | endoplasmic reticulum membrane | 2.3.1.158 | PAS_chr2-1_0878 | -
PE (1-18:1, 2-18:1) diacylglycerol (1-16:1, 2-18:1) acyltransferase, ER membrane | diglyceride (1-16:1, 2-18:1) + phosphatidylethanolamine (1-18:1, 2-18:1) ⇌ triglyceride (1-16:1, 2-18:1, 3-18:1) + 1-acylglycerophosphoethanolamine (18:1) | endoplasmic reticulum membrane | 2.3.1.158 | PAS_chr2-1_0878 | -
PC (1-16:0, 2-18:1) diacylglycerol (1-16:1, 2-18:1) acyltransferase, ER membrane | diglyceride (1-16:1, 2-18:1) + phosphatidylcholine (1-16:0, 2-18:1) ⇌ triglyceride (1-16:1, 2-18:1, 3-18:1) + 1-acylglycerophosphocholine (16:0) | endoplasmic reticulum membrane | 2.3.1.158 | PAS_chr2-1_0878 | -
PC (1-16:1, 2-18:1) diacylglycerol (1-16:1, 2-18:1) acyltransferase, ER membrane | diglyceride (1-16:1, 2-18:1) + phosphatidylcholine (1-16:1, 2-18:1) ⇌ triglyceride (1-16:1, 2-18:1, 3-18:1) + 1-acylglycerophosphocholine (16:1) | endoplasmic reticulum membrane | 2.3.1.158 | PAS_chr2-1_0878 | -
PC (1-18:0, 2-18:1) diacylglycerol (1-16:1, 2-18:1) acyltransferase, ER membrane | diglyceride (1-16:1, 2-18:1) + phosphatidylcholine (1-18:0, 2-18:1) ⇌ triglyceride (1-16:1, 2-18:1, 3-18:1) + 1-acylglycerophosphocholine (18:0) | endoplasmic reticulum membrane | 2.3.1.158 | PAS_chr2-1_0878 | -
PC (1-18:0, 2-16:1) diacylglycerol (1-18:0, 2-18:1) acyltransferase, ER membrane | diglyceride (1-18:0, 2-18:1) + phosphatidylcholine (1-18:0, 2-16:1) ⇌ triglyceride (1-18:0, 2-18:1, 3-16:1) + 1-acylglycerophosphocholine (18:0) | endoplasmic reticulum membrane | 2.3.1.158 | PAS_chr2-1_0878 | -
PE (1-16:0, 2-16:1) diacylglycerol (1-18:0, 2-18:1) acyltransferase, ER membrane | diglyceride (1-18:0, 2-18:1) + phosphatidylethanolamine (1-16:0, 2-16:1) ⇌ triglyceride (1-18:0, 2-18:1, 3-16:1) + 1-acylglycerophosphoethanolamine (16:0) | endoplasmic reticulum membrane | 2.3.1.158 | PAS_chr2-1_0878 | -
PE (1-16:1, 2-16:1) diacylglycerol (1-18:0, 2-18:1) acyltransferase, ER membrane | diglyceride (1-18:0, 2-18:1) + phosphatidylethanolamine (1-16:1, 2-16:1) ⇌ triglyceride (1-18:0, 2-18:1, 3-16:1) + 1-acylglycerophosphoethanolamine (16:1) | endoplasmic reticulum membrane | 2.3.1.158 | PAS_chr2-1_0878 | -
PE (1-18:0, 2-16:1) diacylglycerol (1-18:0, 2-18:1) acyltransferase, ER membrane | diglyceride (1-18:0, 2-18:1) + phosphatidylethanolamine (1-18:0, 2-16:1) ⇌ triglyceride (1-18:0, 2-18:1, 3-16:1) + 1-acylglycerophosphoethanolamine (18:0) | endoplasmic reticulum membrane | 2.3.1.158 | PAS_chr2-1_0878 | -
PE (1-18:1, 2-16:1) diacylglycerol (1-18:0, 2-18:1) acyltransferase, ER membrane | diglyceride (1-18:0, 2-18:1) + phosphatidylethanolamine (1-18:1, 2-16:1) ⇌ triglyceride (1-18:0, 2-18:1, 3-16:1) + 1-acylglycerophosphoethanolamine (18:1) | endoplasmic reticulum membrane | 2.3.1.158 | PAS_chr2-1_0878 | -
PC (1-16:0, 2-16:1) diacylglycerol (1-18:0, 2-18:1) acyltransferase, ER membrane | diglyceride (1-18:0, 2-18:1) + phosphatidylcholine (1-16:0, 2-16:1) ⇌ triglyceride (1-18:0, 2-18:1, 3-16:1) + 1-acylglycerophosphocholine (16:0) | endoplasmic reticulum membrane | 2.3.1.158 | PAS_chr2-1_0878 | -
PC (1-16:1, 2-16:1) diacylglycerol (1-18:0, 2-18:1) acyltransferase, ER membrane | diglyceride (1-18:0, 2-18:1) + phosphatidylcholine (1-16:1, 2-16:1) ⇌ triglyceride (1-18:0, 2-18:1, 3-16:1) + 1-acylglycerophosphocholine (16:1) | endoplasmic reticulum membrane | 2.3.1.158 | PAS_chr2-1_0878 | -
PC (1-18:1, 2-16:1) diacylglycerol (1-18:0, 2-18:1) acyltransferase, ER membrane | diglyceride (1-18:0, 2-18:1) + phosphatidylcholine (1-18:1, 2-16:1) ⇌ triglyceride (1-18:0, 2-18:1, 3-16:1) + 1-acylglycerophosphocholine (18:1) | endoplasmic reticulum membrane | 2.3.1.158 | PAS_chr2-1_0878 | -
PC (1-18:1, 2-18:1) diacylglycerol (1-18:0, 2-18:1) acyltransferase, ER membrane | diglyceride (1-18:0, 2-18:1) + phosphatidylcholine (1-18:1, 2-18:1) ⇌ triglyceride (1-18:0, 2-18:1, 3-18:1) + 1-acylglycerophosphocholine (18:1) | endoplasmic reticulum membrane | 2.3.1.158 | PAS_chr2-1_0878 | -
PE (1-16:0, 2-18:1) diacylglycerol (1-18:0, 2-18:1) acyltransferase, ER membrane | diglyceride (1-18:0, 2-18:1) + phosphatidylethanolamine (1-16:0, 2-18:1) ⇌ triglyceride (1-18:0, 2-18:1, 3-18:1) + 1-acylglycerophosphoethanolamine (16:0) | endoplasmic reticulum membrane | 2.3.1.158 | PAS_chr2-1_0878 | -
PE (1-16:1, 2-18:1) diacylglycerol (1-18:0, 2-18:1) acyltransferase, ER membrane | diglyceride (1-18:0, 2-18:1) + phosphatidylethanolamine (1-16:1, 2-18:1) ⇌ triglyceride (1-18:0, 2-18:1, 3-18:1) + 1-acylglycerophosphoethanolamine (16:1) | endoplasmic reticulum membrane | 2.3.1.158 | PAS_chr2-1_0878 | -
PE (1-18:0, 2-18:1) diacylglycerol (1-18:0, 2-18:1) acyltransferase, ER membrane | diglyceride (1-18:0, 2-18:1) + phosphatidylethanolamine (1-18:0, 2-18:1) ⇌ triglyceride (1-18:0, 2-18:1, 3-18:1) + 1-acylglycerophosphoethanolamine (18:0) | endoplasmic reticulum membrane | 2.3.1.158 | PAS_chr2-1_0878 | -
PE (1-18:1, 2-18:1) diacylglycerol (1-18:0, 2-18:1) acyltransferase, ER membrane | diglyceride (1-18:0, 2-18:1) + phosphatidylethanolamine (1-18:1, 2-18:1) ⇌ triglyceride (1-18:0, 2-18:1, 3-18:1) + 1-acylglycerophosphoethanolamine (18:1) | endoplasmic reticulum membrane | 2.3.1.158 | PAS_chr2-1_0878 | -
PC (1-16:0, 2-18:1) diacylglycerol (1-18:0, 2-18:1) acyltransferase, ER membrane | diglyceride (1-18:0, 2-18:1) + phosphatidylcholine (1-16:0, 2-18:1) ⇌ triglyceride (1-18:0, 2-18:1, 3-18:1) + 1-acylglycerophosphocholine (16:0) | endoplasmic reticulum membrane | 2.3.1.158 | PAS_chr2-1_0878 | -
PC (1-16:1, 2-18:1) diacylglycerol (1-18:0, 2-18:1) acyltransferase, ER membrane | diglyceride (1-18:0, 2-18:1) + phosphatidylcholine (1-16:1, 2-18:1) ⇌ triglyceride (1-18:0, 2-18:1, 3-18:1) + 1-acylglycerophosphocholine (16:1) | endoplasmic reticulum membrane | 2.3.1.158 | PAS_chr2-1_0878 | -

Subsystem: Glycerolipid metabolism